L-leucine biosynthesis in Psittacicella hinzii

Class: Amino-acid biosynthesis. Proteins placed by automatic annotation (unreviewed entries).

Sub-pathway: L-leucine from 3-methyl-2-oxobutanoate
Step 1 of 4: 2-isopropylmalate synthase (EC 2.3.3.13). Genes: leuA (CKF54_06820, A0A3A1Y189)
  3-methyl-2-oxobutanoate + acetyl-CoA + H2O = (2S)-2-isopropylmalate + CoA + H(+) [RHEA:21524]
Step 2 of 4: 3-isopropylmalate dehydratase (EC 4.2.1.33). Genes: leuC (CKF54_06890, A0A3A1Y583), leuD (CKF54_01080, A0A3A1Y7S1)
  (2R,3S)-3-isopropylmalate = (2S)-2-isopropylmalate [RHEA:32287]
Step 4 of 4: branched-chain-amino-acid transaminase (EC 2.6.1.42). Genes: CKF58_01540 (A0A3A1YRG5)
  L-leucine + 2-oxoglutarate = 4-methyl-2-oxopentanoate + L-glutamate [RHEA:18321]
  L-valine + 2-oxoglutarate = 3-methyl-2-oxobutanoate + L-glutamate [RHEA:24813]
  L-isoleucine + 2-oxoglutarate = (S)-3-methyl-2-oxopentanoate + L-glutamate [RHEA:24801]
Step 4 of 4: branched-chain-amino-acid transaminase (EC 2.6.1.42). Genes: CKF54_01960 (A0A3A1Y8P8)
  L-valine + 2-oxoglutarate = 3-methyl-2-oxobutanoate + L-glutamate [RHEA:24813]
  L-isoleucine + 2-oxoglutarate = (S)-3-methyl-2-oxopentanoate + L-glutamate [RHEA:24801]
  L-leucine + 2-oxoglutarate = 4-methyl-2-oxopentanoate + L-glutamate [RHEA:18321]
